Pathway: Phenylalanine, tyrosine and tryptophan biosynthesis - Acidianus ambivalens
KEGG pathway aamb00400
Organism: Acidianus ambivalens (Prokaryotes > Archaea > Thermoproteota > Acidianus)
Projected from a reference pathway through KEGG orthologs, so not all of it need apply to this organism.
Class: Metabolism > Amino acid metabolism

[Tryptophan biosynthesis, chorismate => tryptophan (module M00023, complete in this genome)]
Step 1: Chorismate => Anthranilate. Chorismate + Ammonia <=> Anthranilate + Pyruvate + H2O (R00985, EC 4.1.3.27). Catalysed by anthranilate synthase component I: D1866_01675; anthranilate synthase component II: D1866_01670. Alternatively: Chorismate + L-Glutamine <=> Anthranilate + Pyruvate + L-Glutamate (R00986, EC 4.1.3.27). Catalysed by anthranilate synthase component I: D1866_01675; anthranilate synthase component II: D1866_01670.
Step 2: Anthranilate <=> N-(5-Phospho-D-ribosyl)anthranilate. N-(5-Phospho-D-ribosyl)anthranilate + Diphosphate <=> Anthranilate + 5-Phospho-alpha-D-ribose 1-diphosphate (R01073, EC 2.4.2.18). Catalysed by anthranilate phosphoribosyltransferase: trpD (D1866_01685).
Step 3: N-(5-Phospho-D-ribosyl)anthranilate <=> 1-(2-Carboxyphenylamino)-1-deoxy-D-ribulose 5-phosphate (R03509, EC 5.3.1.24). Catalysed by phosphoribosylanthranilate isomerase: D1866_01680.
Step 4: 1-(2-Carboxyphenylamino)-1-deoxy-D-ribulose 5-phosphate <=> Indoleglycerol phosphate. 1-(2-Carboxyphenylamino)-1-deoxy-D-ribulose 5-phosphate <=> Indoleglycerol phosphate + CO2 + H2O (R03508, EC 4.1.1.48). Catalysed by indole-3-glycerol phosphate synthase: trpC (D1866_01665).
Step 5: Indoleglycerol phosphate <=> L-Tryptophan. L-Serine + Indoleglycerol phosphate <=> L-Tryptophan + D-Glyceraldehyde 3-phosphate + H2O (R02722, EC 4.2.1.20). Catalysed by tryptophan synthase alpha chain: D1866_01690; tryptophan synthase beta chain: D1866_01695, D1866_13010.

[Shikimate pathway, phosphoenolpyruvate + erythrose-4P => chorismate (module M00022, partly present)]
Step 1: Phosphoenolpyruvate + D-Erythrose 4-phosphate => 2-Dehydro-3-deoxy-D-arabino-heptonate 7-phosphate. Phosphoenolpyruvate + D-Erythrose 4-phosphate + H2O <=> 2-Dehydro-3-deoxy-D-arabino-heptonate 7-phosphate + Orthophosphate (R01826, EC 2.5.1.54). Catalysed by 3-deoxy-7-phosphoheptulonate synthase: aroF (D1866_00980).
Step 2: 2-Dehydro-3-deoxy-D-arabino-heptonate 7-phosphate => 3-Dehydroquinate. 2-Dehydro-3-deoxy-D-arabino-heptonate 7-phosphate <=> 3-Dehydroquinate + Orthophosphate (R03083, EC 4.2.3.4). Catalysed by 3-dehydroquinate synthase: D1866_00975.
Step 3: 3-Dehydroquinate <=> 3-Dehydroshikimate. 3-Dehydroquinate <=> 3-Dehydroshikimate + H2O (R03084, EC 4.2.1.10). Catalysed by 3-dehydroquinate dehydratase I: D1866_00950.
Step 4: 3-Dehydroshikimate <=> Shikimate. Reaction R02413. No gene is listed for this step.
Step 5: Shikimate => Shikimate 3-phosphate. ATP + Shikimate <=> ADP + Shikimate 3-phosphate (R02412, EC 2.7.1.71). Catalysed by shikimate kinase: D1866_00960.
Step 6: Shikimate 3-phosphate <=> 5-O-(1-Carboxyvinyl)-3-phosphoshikimate. Phosphoenolpyruvate + Shikimate 3-phosphate <=> Orthophosphate + 5-O-(1-Carboxyvinyl)-3-phosphoshikimate (R03460, EC 2.5.1.19). Catalysed by 3-phosphoshikimate 1-carboxyvinyltransferase: D1866_00955.
Step 7: 5-O-(1-Carboxyvinyl)-3-phosphoshikimate => Chorismate. 5-O-(1-Carboxyvinyl)-3-phosphoshikimate <=> Chorismate + Orthophosphate (R01714, EC 4.2.3.5). Catalysed by chorismate synthase: aroC (D1866_00965).

[Phenylalanine biosynthesis, chorismate => phenylpyruvate => phenylalanine (module M00024, partly present)]
Step 1: Chorismate <=> Prephenate (R01715, EC 5.4.99.5). Catalysed by chorismate mutase / prephenate dehydrogenase: D1866_00985.
Step 2: Prephenate => Phenylpyruvate. Prephenate <=> Phenylpyruvate + H2O + CO2 (R01373, EC 4.2.1.51). Catalysed by prephenate dehydratase: D1866_11665.
Step 3: Phenylpyruvate <=> L-Phenylalanine. L-Phenylalanine + 2-Oxoglutarate <=> Phenylpyruvate + L-Glutamate (R00694, EC 2.6.1.1, 2.6.1.9). Catalysed by aspartate aminotransferase: D1866_01660; histidinol-phosphate aminotransferase: hisC (D1866_00635), D1866_12805.

[Tyrosine biosynthesis, chorismate => HPP => tyrosine (module M00025, partly present)]
Step 1: Chorismate <=> Prephenate. Reaction R01715 (D1866_00985), as in step 1 of module M00024.
Step 2: Prephenate <=> 3-(4-Hydroxyphenyl)pyruvate. Prephenate + NAD+ <=> 3-(4-Hydroxyphenyl)pyruvate + CO2 + NADH + H+ (R01728, EC 1.3.1.12). Catalysed by chorismate mutase / prephenate dehydrogenase: D1866_00985.
Step 3: 3-(4-Hydroxyphenyl)pyruvate <=> L-Tyrosine. L-Tyrosine + 2-Oxoglutarate <=> 3-(4-Hydroxyphenyl)pyruvate + L-Glutamate (R00734, EC 2.6.1.1, 2.6.1.9). Catalysed by aspartate aminotransferase: D1866_01660; histidinol-phosphate aminotransferase: hisC, D1866_12805.

[Further reactions]
- L-Arogenate => L-Phenylalanine. L-Arogenate <=> L-Phenylalanine + H2O + CO2 (R00691, EC 4.2.1.51). Catalysed by prephenate dehydratase: D1866_11665.
- Indoleglycerol phosphate <=> Indole. Indoleglycerol phosphate <=> Indole + D-Glyceraldehyde 3-phosphate (R02340, EC 4.2.1.20). Catalysed by tryptophan synthase alpha chain: D1866_01690; tryptophan synthase beta chain: D1866_01695, D1866_13010.
- Indole => L-Tryptophan. L-Serine + Indole <=> L-Tryptophan + H2O (R00674, EC 4.2.1.20). Catalysed by tryptophan synthase alpha chain: D1866_01690; tryptophan synthase beta chain: D1866_01695, D1866_13010.

[Modules complete in this genome]
- Tryptophan biosynthesis, chorismate => tryptophan (M00023)
